Pantoea.stewartii_4_model (LanCong07/maize): Murein Recycling
Organism: Pantoea stewartii
7 reactions.
The model file names no subsystems; reactions are grouped by the subsystem or pathway that their identifiers have in BiGG, VMH, KEGG or MetaCyc, so a group may be only a fragment of its pathway.

1. Tetrapeptide (LalaDgluMdapDala) transport via ABC system (periplasm) (4PEPTabcpp)
   L-alanine-D-glutamate-meso-2,6-diaminoheptanedioate-D-alanine [periplasm] + ATP [cytosol] + H2O [cytosol] => L-alanine-D-glutamate-meso-2,6-diaminoheptanedioate-D-alanine [cytosol] + ADP [cytosol] + H+ [cytosol] + Phosphate [cytosol]
   MetaNetX MNXR95050

2. UDP-N-acetylmuramate:L-alanyl-gamma-D-glutamyl-meso-diaminopimelate-D-alanine ligase (UM4PL)
   L-alanine-D-glutamate-meso-2,6-diaminoheptanedioate-D-alanine + ATP + UDP-N-acetylmuramate => ADP + H+ + Phosphate + UDP-N-acetylmuramoyl-L-alanyl-D-gamma-glutamyl-meso-2,6-diaminopimelate-D-alanine  (cytosol)
   MetaNetX MNXR143441

3. UDP-N-acetylmuramoyl-L-alanyl-D-gamma-glutamyl-meso-2,6-diaminopimelate-D-alanine L,D-carboxypeptidase (UM4PCP)
   H2O + UDP-N-acetylmuramoyl-L-alanyl-D-gamma-glutamyl-meso-2,6-diaminopimelate-D-alanine => D-Alanine + UDP-N-acetylmuramoyl-L-alanyl-D-gamma-glutamyl-meso-2,6-diaminopimelate  (cytosol)
   MetaNetX MNXR105116

4. Murein D,D-endopeptidase (murein3px4p) (periplasm) (MDDEP2pp)
   H2O + Two disacharide linked murein units, tripeptide crosslinked tetrapeptide (A2pm->D-ala) (middle of chain) => Two linked disacharide tetrapeptide and tripeptide murein units (uncrosslinked, middle of chain)  (periplasm)
   MetaNetX MNXR101435

5. Murein L,D-endopeptidase (murein3px3p) (periplasm) (MLDEP1pp)
   H2O + Two disacharide linked murein units, tripeptide crosslinked tripeptide (A2pm->A2pm) (middle of chain) => Two linked disacharide tripeptide murein units (uncrosslinked, middle of chain)  (periplasm)
   MetaNetX MNXR143242

6. Murein lytic transglycosylase (murein3p3p) (periplasm) (MLTGY3pp)
   Two linked disacharide tripeptide murein units (uncrosslinked, middle of chain) => 2 N-Acetyl-D-glucosamine(anhydrous)N-Acetylmuramyl-tripeptide  (periplasm)
   MetaNetX MNXR143247

7. N-Acetyl-D-glucosamine(anhydrous)N-Acetylmuramyl-tripeptide amidase (periplasm) (AGM3PApp)
   N-Acetyl-D-glucosamine(anhydrous)N-Acetylmuramyl-tripeptide + H2O => L-alanine-D-glutamate-meso-2,6-diaminoheptanedioate + N-Acetyl-D-glucosamine(anhydrous)N-Acetylmuramic acid  (periplasm)
   MetaNetX MNXR95543